A KEGG organism pathway
Organism: Bacillus zhangzhouensis (Prokaryotes > Bacteria > Bacilli > Bacillus)
Projected from a reference pathway through KEGG orthologs, so not all of it need apply to this organism.
Only part of this genome's gene assignments is listed here.

Reactions:
* D-Glucose 1-phosphate => dTDP-glucose. dTTP + D-Glucose 1-phosphate <=> Diphosphate + dTDP-glucose (R02328, EC 2.7.7.24). Catalysed by glucose-1-phosphate thymidylyltransferase: NF868_15840.
* dTDP-glucose => dTDP-4-oxo-6-deoxy-D-glucose. dTDP-glucose <=> dTDP-4-oxo-6-deoxy-D-glucose + H2O (R06513, EC 4.2.1.46). Catalysed by dTDP-glucose 4,6-dehydratase: rfbB (NF868_15835).

This pathway is Acarbose and validamycin biosynthesis - Bacillus zhangzhouensis.
KEGG pathway bzh00525
Class: Metabolism > Biosynthesis of other secondary metabolites
